7,8-dihydroneopterin triphosphate biosynthesis in Burkholderia cenocepacia J2315

Class: Cofactor biosynthesis. Proteins placed by automatic annotation (unreviewed entries).

Sub-pathway: 7,8-dihydroneopterin triphosphate from GTP
Step 1 of 1: GTP cyclohydrolase I (EC 3.5.4.16). Genes: folE (BCAM0055, B4EG41), folE2 (BCAM2524, B4EJ77), folE2 (BCAM0912, B4EN30)
  GTP + H2O = 7,8-dihydroneopterin 3'-triphosphate + formate + H(+) [RHEA:17473]
